Organism: Paenibacillus rhizovicinus. Proteins placed by automatic annotation (unreviewed entries).

Sub-pathway: GDP-L-fucose from GDP-alpha-D-mannose
Step 2 of 2: GDP-L-fucose synthase (EC 1.1.1.271). Genes: fcl (GZH47_08370, A0A6C0NYT1)
  GDP-beta-L-fucose + NADP(+) = GDP-4-dehydro-alpha-D-rhamnose + NADPH + H(+) [RHEA:18885]

Pathway: GDP-L-fucose biosynthesis via de novo pathway (nucleotide-sugar biosynthesis) in Paenibacillus rhizovicinus.
